Coenzyme metabolism > coenzyme A biosynthesis > pantothenate kinase
Trochodendron aralioides, MapMan bin assignment (PLAZA 5.0)

Identifier: 7.4.2
Parent bin: Coenzyme metabolism > coenzyme A biosynthesis

Genes assigned to this bin (4):
TAR374G0439, TAR622G1109, TAR627G0497, TAR629G2432
